EMBL GEMs Bauldia litoralis ATCC 35022: Exchange and demand reactions
Organism: Bauldia litoralis ATCC 35022
169 reactions.

Boundary reactions, extracellular space, both ways: (R)-Propane-1,2-diol; D-Glucose; H2O; 2-Dehydro-D-gluconate; H+; 2-Phosphoglycolate; L-Leucine; 3 Hydroxyphenylacetic acid; 3-Methylbutanoic acid; 4-Aminobenzoate; 4-Hydroxybenzaldehyde; 4-Hydroxybenzoate; L-Alanine; Chloride; 5-Methylthio-D-ribose; L-Arabinose; 4-Aminobutanoate; Acetaldehyde; Acetate; Choline; Phosphate; Ammonium; Agmatine; D-Alanine; L-Glutamine; Glycine; L-Threonine; L-Arginine; Cys-Gly; Maltose; D Arabinose; Fe3+; L-Lysine; Ornithine; L-Aspartate; Arsenite; Arsenate; Potassium; Methanol; R R 2 3 Butanediol; Butanol; Butanesulfonate; Butyrate (n-C4:0); Benzoate; Calcium; Catechol; Choline sulfate; Citrate; L-Citrulline; Magnesium; Mn2+; Co2+; Zinc; Succinate; Formate; Oxalate; CO2; Cu2+; Cu+; Cyanate; O2; L-Glutamate; Decanoate (n-C10:0); Dodecanoate (n-C12:0); Deoxyribose; Deoxyuridine; 1-deoxy-D-xylulose; D-Galacturonate; Hexadecanoate (n-C16:0); Hexadecenoate (n-C16:1); Octadecanoate (n-C18:0); Octadecenoate (n-C18:1); Tetradecanoate (n-C14:0); Ethanolamine; Ethanesulfonate; Ethanol; H2; Fe2+; Enterochelin; Fe-enterobactin; Formamide; Folate; D-Fructose; D-Fructuronate; D-Galactose; D-Galactonate; D Galactarate; D-Galactarate; Reduced glutathione; D-Gluconate; D-Glucarate; D-Glucuronate; Glycerol 3-phosphate; Glycine betaine; Glycerol 2-phosphate; Glycerol; 4-Amino-4-deoxy-L-arabinose modified core oligosaccharide lipid A (G. metallireducens, variant 1); Hydrogen sulfide; Hexanesulfonate; L-Histidine; 4-Hydroxyphenylacetate; Taurine; Isobutyrate; Indole 3 acetaldehyde; L-Idonate; L-Isoleucine; Myo-Inositol; Isethionic acid; KDO(2)-lipid IV(A); Alpha L Arabinan; Lactose; KDO(2)-lipid (A); D-Malate; Maltoheptaose; D-Mannose 1-phosphate; Mannotetraose; Two linked disacharide pentapeptide murein units (uncrosslinked, middle of chain); Two disacharide linked murein units, pentapeptide crosslinked tetrapeptide (A2pm->D-ala) (middle of chain); Three disacharide linked murein units (pentapeptide crosslinked tetrapeptide (A2pm->D-ala) tetrapeptide corsslinked tetrapeptide (A2pm->D-ala)) (middle of chain); Two disacharide linked murein units, tetrapeptide corsslinked tetrapeptide (A2pm->D-ala) (middle of chain); Three disacharide linked murein units (tetrapeptide crosslinked tetrapeptide (A2pm->D-ala) & tetrapeptide corsslinked tetrapeptide (A2pm->D-ala)) (middle of chain); Two linked disacharide pentapeptide and tetrapeptide murein units (uncrosslinked, middle of chain); Two linked disacharide tetrapeptide murein units (uncrosslinked, middle of chain); Two linked disacharide tetrapeptide and tripeptide murein units (uncrosslinked, middle of chain); Two linked disacharide pentapeptide and tripeptide murein units (uncrosslinked, middle of chain); Melibiose; L-Methionine; Molybdate; Methanesulfonate; Nitrite; Nitrate; Undecaprenyl diphosphate galactose-rhamnose-mannose-abequose-acetyl; Octanoate (n-C8:0); Phenylacetaldehyde; Propionate (n-C3:0); Phenylpropanoate; L-Prolinylglycine; Psicoselysine; Putrescine; Pyruvate; Sulfate; L-Valine; Raffinose; Ribitol; Spermidine; Urea; D-Ribose; Salmochelin-S4-Fe-III; Salmochelin-S4; D-Sorbitol.

Boundary reactions, extracellular space, both ways: Sulfite; Sulfur; Sucrose; L-tartrate; Toluene; Trehalose; Thiosulfate; Tetradecenoate (n-C14:1); Vanillin; Vanillate; D-Xylose.

Boundary reactions, cytosol, leaves the system: 2-Octaprenyl-6-hydroxyphenol; 4-Hydroxy-benzyl alcohol; 5'-deoxyribose; Aminoacetaldehyde; Bis-molybdopterin guanine dinucleotide; Heme O; Lipoate (protein bound); Siroheme.